Pyruvate fermentation to lactate in Sneathia vaginalis

Class: Fermentation. Proteins placed by automatic annotation (unreviewed entries).

Sub-pathway: (S)-lactate from pyruvate
Step 1 of 1: L-lactate dehydrogenase (EC 1.1.1.27). Genes: ldh (VC03_02410, A0A0E3ZBA0)
  (S)-lactate + NAD(+) = pyruvate + NADH + H(+) [RHEA:23444]
